A KEGG organism pathway
Organism: Thalassovivens spotae (Prokaryotes > Bacteria > Alphaproteobacteria > Thalassovivens)
Genes are placed on KEGG's reference pathway by orthology. The organism may not use every step.
Only part of this genome's gene assignments is listed here.

[Reaction sequence 1 (genes listed for only part of it)]
1) L-Methionine => S-Adenosyl-L-methionine. Orthophosphate + Diphosphate + S-Adenosyl-L-methionine <=> ATP + L-Methionine + H2O (R00177, EC 2.5.1.6). Catalysed by S-adenosylmethionine synthetase: metK (UM181_11455).
2) S-Adenosyl-L-methionine => S-Adenosyl-L-homocysteine. Reaction R04858.
3) S-Adenosyl-L-homocysteine => L-Homocysteine. S-Adenosyl-L-homocysteine + H2O <=> Adenosine + L-Homocysteine (R00192, EC 3.13.2.1). Catalysed by adenosylhomocysteinase: ahcY (UM181_00840), ahcY (UM181_06905).
4) L-Serine + L-Homocysteine => L-Cystathionine. Reaction R01290.

[Further reactions]
* L-Aspartate => 4-Phospho-L-aspartate. ATP + L-Aspartate <=> ADP + 4-Phospho-L-aspartate (R00480, EC 2.7.2.4). Catalysed by aspartate kinase: UM181_10595.

Name of this pathway: Cysteine and methionine metabolism - Thalassovivens spotae
KEGG pathway tspo00270
Class: Metabolism > Amino acid metabolism
